One subsystem of EMBL GEMs Lactobacillus ginsenosidimutans EMML 3041, a genome-scale metabolic model of Lactobacillus ginsenosidimutans EMML 3041: 23 reactions and 23 genes.
The model file names no subsystems; reactions are grouped by the subsystem or pathway that their identifiers have in BiGG, VMH, KEGG or MetaCyc, so a group may be only a fragment of its pathway.

- 5-amino-1-(5-phospho-D-ribosyl)imidazole-4-carboxylate <=> 5-phosphoribosyl-5-carboxyaminoimidazole in the cytosol. Phosphoribosylaminoimidazole carboxylase (mutase rxn) (EC 5.4.99.18), encoded by WP_048703363.1.
- L-Aspartate + Carbamoyl phosphate => N-Carbamoyl-L-aspartate + H+ + Phosphate in the cytosol. Aspartate carbamoyltransferase (EC 2.1.3.2), encoded by WP_048702866.1.
- (S)-Dihydroorotate + H2O <=> N-Carbamoyl-L-aspartate + H+ in the cytosol. Dihydroorotase (EC 3.5.2.3), encoded by WP_048702867.1.
- ATP + L-Glutamine + H2O + UTP => ADP + CTP + L-Glutamate + 2 H+ + Phosphate in the cytosol. CTP synthase (glutamine) (EC 6.3.4.2), encoded by WP_048704143.1.
- (S)-Dihydroorotate + Ubiquinone-8 => Orotate + Ubiquinol-8 in the cytosol. Dihydoorotic acid dehydrogenase (quinone8), encoded by WP_048702873.1.
- Orotidine 5'-phosphate + Diphosphate <=> Orotate + 5-Phospho-alpha-D-ribose 1-diphosphate in the cytosol. Orotate phosphoribosyltransferase (EC 2.4.2.10), encoded by WP_048702871.1.
- L-Glutamine + H2O + 5-Phospho-alpha-D-ribose 1-diphosphate => L-Glutamate + Diphosphate + 5-Phospho-beta-D-ribosylamine in the cytosol. Glutamine phosphoribosyldiphosphate amidotransferase (EC 2.4.2.14), encoded by WP_048703344.1.
- ATP + Glycine + 5-Phospho-beta-D-ribosylamine <=> ADP + N1-(5-Phospho-D-ribosyl)glycinamide + H+ + Phosphate in the cytosol. Phosphoribosylglycinamide synthase (EC 6.3.4.13), encoded by WP_048703335.1.
- 10-Formyltetrahydrofolate + N1-(5-Phospho-D-ribosyl)glycinamide <=> N2-Formyl-N1-(5-phospho-D-ribosyl)glycinamide + H+ + 5,6,7,8-Tetrahydrofolate in the cytosol. Phosphoribosylglycinamide formyltransferase (EC 2.1.2.2), encoded by WP_048703340.1.
- 10-Formyltetrahydrofolate + 5-Amino-1-(5-Phospho-D-ribosyl)imidazole-4-carboxamide <=> 5-Formamido-1-(5-phospho-D-ribosyl)imidazole-4-carboxamide + 5,6,7,8-Tetrahydrofolate in the cytosol. Phosphoribosylaminoimidazolecarboxamide formyltransferase (EC 2.1.2.3), encoded by WP_048703338.1.
- (S)-Dihydroorotate + Menaquinone 8 => Menaquinol 8 + Orotate in the cytosol. Dihydroorotic acid (menaquinone-8), encoded by WP_048702873.1.
- H+ + Orotidine 5'-phosphate => CO2 + UMP in the cytosol. Orotidine-5'-phosphate decarboxylase (EC 4.1.1.23), encoded by WP_048702870.1.
- ATP + 2-(Formamido)-N1-(5-phospho-D-ribosyl)acetamidine => ADP + 5-amino-1-(5-phospho-D-ribosyl)imidazole + 2 H+ + Phosphate in the cytosol. Phosphoribosylaminoimidazole synthase (EC 6.3.3.1), encoded by WP_048703342.1.
- 5-amino-1-(5-phospho-D-ribosyl)imidazole + ATP + Bicarbonate => 5-phosphoribosyl-5-carboxyaminoimidazole + ADP + H+ + Phosphate in the cytosol. Phosphoribosylaminoimidazole carboxylase (EC 6.3.4.18), encoded by WP_048703360.1.
- 5-amino-1-(5-phospho-D-ribosyl)imidazole-4-carboxylate + L-Aspartate + ATP => (S)-2-[5-Amino-1-(5-phospho-D-ribosyl)imidazole-4-carboxamido]succinate + ADP + H+ + Phosphate in the cytosol. Phosphoribosylaminoimidazolesuccinocarboxamide synthase (EC 6.3.2.6), encoded by WP_048703357.1.
- (S)-2-[5-Amino-1-(5-phospho-D-ribosyl)imidazole-4-carboxamido]succinate <=> 5-Amino-1-(5-Phospho-D-ribosyl)imidazole-4-carboxamide + Fumarate in the cytosol. Adenylosuccinate lyase (EC 4.3.2.2), encoded by WP_048705862.1.
- N6-(1,2-Dicarboxyethyl)-AMP <=> AMP + Fumarate in the cytosol. Adenylsuccinate lyase (EC 4.3.2.2), encoded by WP_048705862.1.
- L-Aspartate + GTP + IMP => N6-(1,2-Dicarboxyethyl)-AMP + GDP + 2 H+ + Phosphate in the cytosol. Adenylosuccinate synthase (EC 6.3.4.4), encoded by WP_048705121.1.
- DATP + GMP <=> DADP + GDP in the cytosol. Guanylate kinase  GMPdATP (EC 2.7.4.8), encoded by WP_048703423.1.
- GMP + 2 H+ + Nicotinamide adenine dinucleotide phosphate - reduced => IMP + Nicotinamide adenine dinucleotide phosphate + Ammonium in the cytosol. GMP reductase (EC 1.7.1.7), encoded by WP_048703596.1.
- H2O + IMP + Nicotinamide adenine dinucleotide => H+ + Nicotinamide adenine dinucleotide - reduced + Xanthosine 5'-phosphate in the cytosol. IMP dehydrogenase (EC 1.1.1.205), encoded by WP_048704300.1 or WP_048705381.1.
- ATP + Ammonium + Xanthosine 5'-phosphate => AMP + GMP + 2 H+ + Diphosphate in the cytosol. GMP synthase (EC 6.3.5.2), encoded by WP_048702552.1.
- ATP + L-Glutamine + H2O + Xanthosine 5'-phosphate => AMP + L-Glutamate + GMP + 2 H+ + Diphosphate in the cytosol. GMP synthase (EC 6.3.5.2), encoded by WP_048702552.1 or WP_048702769.1 or WP_048704815.1.

Genes: WP_048705862.1, WP_048705121.1, WP_048703338.1, WP_048703360.1, WP_048703363.1, WP_048702866.1, WP_048704143.1, WP_048702873.1, WP_048702867.1, WP_048703340.1, WP_048703423.1, WP_048703344.1, WP_048703596.1, WP_048702552.1, WP_048702769.1, WP_048704815.1, WP_048704300.1, WP_048705381.1, WP_048702870.1, WP_048702871.1, WP_048703335.1, WP_048703342.1, WP_048703357.1

Subsystem: Purine and Pyrimidine Biosynthesis